Organism: Oropetium thomaeum
Source: MapMan bin assignment (PLAZA 5.0)

Assembly protein (1):
Ot_Chr3_g19486

NDC80 outer complex (7):
Ot_Chr3_gn33893, Ot_Chr3_g10078, Ot_Chr3_g22290, Ot_Chr6_g20786, Ot_Chr4_gn35402, Ot_Chr5_gn36505, Ot_Un145_gn40225

Center protein (1):
Ot_Chr1_g09260

MapMan bin: Cell cycle organisation > mitosis and meiosis > chromosome segregation > kinetochore proteins
Identifier: 13.3.2.3
Parent bin: Cell cycle organisation > mitosis and meiosis > chromosome segregation
Child terms with annotated genes: Cell cycle organisation > mitosis and meiosis > chromosome segregation > kinetochore proteins > kinetochore assembly protein (CENP-C) (1); Cell cycle organisation > mitosis and meiosis > chromosome segregation > kinetochore proteins > NDC80 outer kinetochore complex (7); Cell cycle organisation > mitosis and meiosis > chromosome segregation > kinetochore proteins > center kinetochore protein (Mis12) (1)
